Transport, Outer Membrane in Methylacidiphilum kamchatkense Kam1
Subsystem of EMBL GEMs Methylacidiphilum kamchatkense Kam1, a genome-scale metabolic model of Methylacidiphilum kamchatkense Kam1. It holds 14 reactions and 4 genes.
The model file names no subsystems; reactions are grouped by the subsystem or pathway that their identifiers have in BiGG, VMH, KEGG or MetaCyc, so a group may be only a fragment of its pathway.

1. Ketogluconate transport via diffusion  extracellular to periplasm (2DHGLCNtex)
   2-Dehydro-D-gluconate [extracellular space] <=> 2-Dehydro-D-gluconate [periplasm]

2. 4-Hydroxybenzoate transport (extracellular) (4HBZtex)
   4-Hydroxybenzoate [extracellular space] <=> 4-Hydroxybenzoate [periplasm]
   Genes: WP_039721785.1

3. Arsenate transporter (extracellular to periplasm) (ASO4tex)
   Arsenate [extracellular space] <=> Arsenate [periplasm]
   Genes: WP_039721785.1

4. Fe-enterobactin transport via ton system (extracellular) (FEENTERtonex)
   Fe-enterobactin [extracellular space] + H+ [periplasm] => H+ [cytosol] + Fe-enterobactin [periplasm]

5. Guanine transport via diffusion (extracellular to periplasm) (GUAtex)
   Guanine [extracellular space] <=> Guanine [periplasm]
   Genes: WP_039721785.1

6. KDO(2)-lipid IV A transport via vector (periplasm to extracellular) (K2L4Atex)
   KDO(2)-lipid IV(A) [periplasm] => KDO(2)-lipid IV(A) [extracellular space]

7. Oxalate:Formate antiporter (extracellular to periplasm) (OXFOtex)
   Oxalate [extracellular space] <=> Oxalate [periplasm]
   Genes: WP_039721785.1

8. Protoheme transport irreversible out via diffusion (periplasm to extracellular) (PHEMEtiex)
   Protoheme [periplasm] => Protoheme [extracellular space]

9. Propanol transport via diffusion (extracellular to periplasm) (PPOHtex)
   1-Propanol [extracellular space] <=> 1-Propanol [periplasm]
   Genes: WP_039721785.1

10. Toluene  outer membrane porin transport (TOLtex)
   Toluene [extracellular space] <=> Toluene [periplasm]
   Genes: WP_039721785.1

11. Novobiocin transport via diffusion (extracellular to periplasm) (NOVBCNtex)
   Novobiocin [extracellular space] <=> Novobiocin [periplasm]
   Genes: none (spontaneous)

12. Novobiocin transport via TolC system (NOVBCNtpp)
   H+ [periplasm] + Novobiocin [periplasm] => H+ [cytosol] + Novobiocin [extracellular space]
   Genes: WP_039720576.1 and WP_039720577.1 and WP_039720654.1

13. Rifampin transport via diffusion (extracellular to periplasm) (RFAMPtex)
   Rifampin [extracellular space] <=> Rifampin [periplasm]
   Genes: none (spontaneous)

14. Rifampin transport via TolC system (RFAMPtpp)
   H+ [periplasm] + Rifampin [periplasm] => H+ [cytosol] + Rifampin [extracellular space]
   Genes: WP_039720576.1 and WP_039720577.1 and WP_039720654.1

Genes: WP_039721785.1, WP_039720576.1, WP_039720577.1, WP_039720654.1